Solute transport > carrier-mediated transport > IT superfamily
Durio zibethinus, MapMan bin assignment (PLAZA 5.0)

Identifier: 24.2.7
Parent bin: Solute transport > carrier-mediated transport
Child terms with annotated genes: Solute transport > carrier-mediated transport > IT superfamily > DASS family (5); Solute transport > carrier-mediated transport > IT superfamily > putative silicon efflux transporter (LSI2) (4); Solute transport > carrier-mediated transport > IT superfamily > proton:sodium cation antiporter (NHD) (4); Solute transport > carrier-mediated transport > IT superfamily > phosphate transporter (PHO) (8)

Solute transport > carrier-mediated transport > IT superfamily > DASS family (5):
Duzib132G0577 Duzib150G1517 Duzib160G0749 Duzib168G0359 Duzib248G0943

Solute transport > carrier-mediated transport > IT superfamily > putative silicon efflux transporter (LSI2) (4):
Duzib205G0318 Duzib068G0167 Duzib068G1285 Duzib205G0168

Solute transport > carrier-mediated transport > IT superfamily > proton:sodium cation antiporter (NHD) (4):
- Duzib052G0638
- Duzib052G0741
- Duzib132G1089
- Duzib132G1182

Solute transport > carrier-mediated transport > IT superfamily > phosphate transporter (PHO) (8):
Duzib248G0434 Duzib251G0374 Duzib212G0247 Duzib147G1151 Duzib052G0215 Duzib251G0220 Duzib151G0946 Duzib268G1007
